Fatty acids biosynthesis in Microlunatus phosphovorus NM-1

Genome GCF_000270245.1 (Actinomycetota); 11 of 15 orthologous groups present.

- AccC, Biotin carboxylase (COG0439; EC 6.3.4.14): MLP_RS04235 (WP_013861772.1, 460 aa), MLP_RS04245 (WP_013861774.1, 449 aa), MLP_RS13395 (WP_197536411.1, 404 aa), MLP_RS13400 (WP_013863651.1, 409 aa), MLP_RS16950 (WP_013864380.1, 512 aa), MLP_RS17160 (WP_013864423.1, 373 aa)
  N(6)-biotinyl-L-lysyl-[protein] + hydrogencarbonate + ATP = N(6)-carboxybiotinyl-L-lysyl-[protein] + ADP + phosphate + H(+)
- FabD, Malonyl CoA-acyl carrier protein transacylase (COG0331; EC 2.3.1.39): MLP_RS16035 (WP_013864198.1, 310 aa)
  holo-[ACP] + malonyl-CoA = malonyl-[ACP] + CoA
- FabH, 3-oxoacyl-[acyl-carrier-protein] synthase III (COG0332; EC 2.3.1.41;EC 2.3.1.180): MLP_RS20355 (WP_013865062.1, 314 aa), MLP_RS24530 (WP_013865923.1, 341 aa)
  a fatty acyl-[ACP] + malonyl-[ACP] + H(+) = a 3-oxoacyl-[ACP] + holo-[ACP] + CO2; malonyl-[ACP] + acetyl-CoA + H(+) = 3-oxobutanoyl-[ACP] + CO2 + CoA
- FabG, 3-oxoacyl-[acyl-carrier-protein] reductase (COG1028; EC 1.1.1.100): MLP_RS01565 (WP_013861233.1, 264 aa), MLP_RS01675 (WP_197536489.1, 254 aa), MLP_RS03220 (WP_013861574.1, 275 aa), MLP_RS03680 (WP_013861659.1, 252 aa), MLP_RS03760 (WP_041789695.1, 242 aa), MLP_RS04230 (WP_013861771.1, 250 aa), MLP_RS04325 (WP_013861790.1, 275 aa), MLP_RS04705 (WP_013861868.1, 598 aa), MLP_RS06335 (WP_013862196.1, 252 aa), MLP_RS07010 (WP_013862337.1, 255 aa), MLP_RS07130 (WP_013862361.1, 253 aa), MLP_RS07170 (WP_013862369.1, 239 aa), MLP_RS07870 (WP_013862520.1, 244 aa), MLP_RS08970 (WP_013862740.1, 261 aa), MLP_RS09935 (WP_013862940.1, 279 aa), MLP_RS11415 (WP_013863242.1, 262 aa), MLP_RS11805 (WP_013863320.1, 245 aa), MLP_RS11810 (WP_013863321.1, 246 aa), MLP_RS12530 (WP_013863468.1, 478 aa), MLP_RS12970 (WP_013863557.1, 249 aa), MLP_RS13290 (WP_013863626.1, 247 aa), MLP_RS14135 (WP_013863807.1, 251 aa), MLP_RS15075 (WP_013864003.1, 266 aa), MLP_RS15895 (WP_013864170.1, 254 aa), MLP_RS16765 (WP_013864343.1, 254 aa), MLP_RS17885 (WP_013864566.1, 251 aa), MLP_RS20450 (WP_013865081.1, 245 aa), MLP_RS20850 (WP_013865161.1, 199 aa), MLP_RS22015 (WP_013865405.1, 149 aa), MLP_RS22770 (WP_013865553.1, 251 aa)
  a (3R)-hydroxyacyl-[ACP] + NADP(+) = a 3-oxoacyl-[ACP] + NADPH + H(+)
- FabI, Enoyl-[acyl-carrier-protein] reductase (COG0623; EC 1.3.1.9): MLP_RS07175 (WP_013862370.1, 256 aa)
  a 2,3-saturated acyl-[ACP] + NAD(+) = a (2E)-enoyl-[ACP] + NADH + H(+)
- FabB, 3-oxoacyl-[acyl-carrier-protein] synthase (COG0304; EC 2.3.1.41): MLP_RS01205 (WP_013861159.1, 412 aa), MLP_RS16045 (WP_013864200.1, 418 aa)
  a fatty acyl-[ACP] + malonyl-[ACP] + H(+) = a 3-oxoacyl-[ACP] + holo-[ACP] + CO2
- PaaJ, Acetyl-CoA acetyltransferase (COG0183; EC 2.3.1.9): MLP_RS11160 (WP_013863195.1, 400 aa), MLP_RS14200 (WP_013863820.1, 371 aa), MLP_RS14470 (WP_013863878.1, 397 aa), MLP_RS17895 (WP_049804776.1, 418 aa)
  2 acetyl-CoA = acetoacetyl-CoA + CoA
- FadB, 3-hydroxyacyl-CoA dehydrogenase (COG1250; EC 1.1.1.35): MLP_RS01555 (WP_041789602.1, 317 aa), MLP_RS11155 (WP_013863194.1, 716 aa)
  a (3S)-3-hydroxyacyl-CoA + NAD(+) = a 3-oxoacyl-CoA + NADH + H(+)
- CaiD, Enoyl-CoA hydratase/carnithine racemase (COG1024; EC 4.2.1.17;EC 4.2.1.149): MLP_RS11155 (WP_013863194.1, 716 aa), MLP_RS20815 (WP_013865154.1, 266 aa)
  (1) a 4-saturated-(3S)-3-hydroxyacyl-CoA = a (3E)-enoyl-CoA + H2O. (2) a (3S)-3-hydroxyacyl-CoA = a (2E)-enoyl-CoA + H2O; (R)-carnitinyl-CoA = crotonobetainyl-CoA + H2O
- CaiA, Acyl-CoA dehydrogenase (COG1960; EC 1.3.99.-): MLP_RS02115 (WP_041789619.1, 629 aa), MLP_RS02230 (WP_013861371.1, 381 aa), MLP_RS04715 (WP_156821028.1, 329 aa), MLP_RS04720 (WP_013861871.1, 412 aa), MLP_RS04895 (WP_041789738.1, 396 aa), MLP_RS06450 (WP_013862220.1, 395 aa), MLP_RS17900 (WP_013864569.1, 386 aa), MLP_RS19110 (WP_013864808.1, 389 aa), MLP_RS22780 (WP_041790500.1, 380 aa), MLP_RS24495 (WP_013865916.1, 534 aa)
- AcpP, Acyl carrier protein (COG0236): MLP_RS16040 (WP_013864199.1, 81 aa)
Not found in this genome: AccA (COG0825), AccB (COG0511), AccD (COG0777), FabA (COG0764)
